Allantoin degradation

Organism: Trifolium pratense
Source: Plant Reactome R-TPR-1119502; GO: allantoin catabolic process (GO:0000256)

Inferred computationally, by protein orthology, from the curated rice pathway; names of forms and residue numbers follow that pathway's proteins.

Parent pathway: Amine and polyamine biosynthesis

Steps, following the curated links (steps without a link are placed after those that make their inputs):

Step 1: Conversion of allantoin to allantoate
H2O + allantoin [endoplasmic reticulum lumen] => allantoate [endoplasmic reticulum lumen]
Catalysed by: LOC123907078 [endoplasmic reticulum lumen], allantoinase activity (EC 3.5.2.5)
Where:
  allantoate = allantoic acid
Leads to: step 2

Step 2: Conversion of allantoate to ureidoglycine
H2O + allantoate [endoplasmic reticulum lumen] => S-ureidoglycine [endoplasmic reticulum lumen] + CO2 [endoplasmic reticulum lumen] + NH4+ [endoplasmic reticulum lumen]
Catalysed by: Tp57577_TGAC_v2_gene135 [endoplasmic reticulum lumen], allantoate deiminase activity (EC 3.5.3.9)
Where:
  S-ureidoglycine = (S)-2-ureidoglycine zwitterion
Leads to: step 3

Step 3: Conversion of ureidoglycine to ureidoglycolate
S-ureidoglycine [endoplasmic reticulum lumen] + H2O => S-(-)-Ureidoglycolate [endoplasmic reticulum lumen] + NH4+ [endoplasmic reticulum lumen]
Catalysed by: Tp57577_TGAC_v2_gene25747 [endoplasmic reticulum lumen], ureidoglycine aminohydrolase activity (EC 3.5.3.26)
Where:
  S-(-)-Ureidoglycolate = (-)-ureidoglycolic acid
Leads to: step 4

Step 4: Conversion of ureidoglycolate to glyoxylate
H2O + S-(-)-Ureidoglycolate [endoplasmic reticulum lumen] => glyoxylate [endoplasmic reticulum lumen] + CO2 [endoplasmic reticulum lumen] + NH4+ [endoplasmic reticulum lumen]
Catalysed by: Tp57577_TGAC_v2_gene27197 [endoplasmic reticulum lumen], ureidoglycolate hydrolase activity (EC 3.5.1.116)
Where:
  glyoxylate = glyoxylic acid
Leads to: step 5

Step 5: Conversion of glyoxylate to 2-hydroxy-3-oxopropanoic acid
glyoxylate => 2-hydroxy-3-oxopropanoic acid + CO2
Location: plastid stroma
Catalysed by: Homologues of tartronate-semialdehyde synthase, tartronate-semialdehyde synthase activity (EC 4.1.1.47)
Where:
  Homologues of tartronate-semialdehyde synthase = any of Tp57577_TGAC_v2_gene34798, Tp57577_TGAC_v2_gene29445, LOC123910579, Tp57577_TGAC_v2_gene14293, Tp57577_TGAC_v2_gene35442, LOC123889109

Step 6: Conversion of glycerate to 3-phosphoglycerate
D-glycerate + ATP => ADP + 3PG
Location: plastid stroma
Catalysed by: LOC123897445 [chloroplast], glycerate kinase activity (EC 2.7.1.31)
Where:
  D-glycerate = D-glyceric acid
  3PG = 3-phosphonato-D-glycerate(3-)

Members (11): LOC123889109, LOC123897445, LOC123907078, LOC123910579, Tp57577_TGAC_v2_gene135, Tp57577_TGAC_v2_gene14293, Tp57577_TGAC_v2_gene25747, Tp57577_TGAC_v2_gene27197, Tp57577_TGAC_v2_gene29445, Tp57577_TGAC_v2_gene34798, Tp57577_TGAC_v2_gene35442